UDP-alpha-D-glucuronate biosynthesis in Paenibacillus contaminans

Class: Nucleotide-sugar biosynthesis. Proteins placed by automatic annotation (unreviewed entries).

Sub-pathway: UDP-alpha-D-glucuronate from UDP-alpha-D-glucose
Step 1 of 1: UDP-glucose 6-dehydrogenase (EC 1.1.1.22). Genes: DQG23_32485 (A0A329M5I7)
  UDP-alpha-D-glucose + 2 NAD(+) + H2O = UDP-alpha-D-glucuronate + 2 NADH + 3 H(+) [RHEA:23596]
